Ergic3
Organism: Mus musculus (translated from human by orthology)
Identifier: Q9CQE7
Protein name: Endoplasmic reticulum-Golgi intermediate compartment protein 3

Regulation collected from pathway and interaction resources:
- Ergic1 (Endoplasmic reticulum-Golgi intermediate compartment protein 1) activates Ergic3 [BioGRID, HPRD, IntAct, Lit-BM-17, SIGNOR, SPIKE; PMID 15308636, 31142615, 17145710]
- Binding partners, no direction known: Apol7a [HINT, HuRI; PMID 36949045]; Apol7b [HINT, HuRI; PMID 36949045]; Apol7c [HINT, HuRI; PMID 36949045]; Apol7e [HINT, HuRI; PMID 36949045]; Apol8 [HINT, HuRI; PMID 36949045]; Atp6v0c [HINT, HuRI; PMID 36949045]; Marchf2 [HINT, HuRI, IntAct; PMID 31142615, 32296183]; Sfxn5 [HINT, HuRI, IntAct; PMID 33961781, 32296183]; Syngr1 [HINT, HuRI; PMID 33961781]; Vamp5 [HINT, HuRI, IntAct; PMID 33961781, 36949045, 32296183]; Vmp1 [HINT, HuRI, IntAct; PMID 33961781, 32296183]; Zfpl1 [HINT, HuRI, IntAct; PMID 33961781, 32296183]